One subsystem of AGORA2 Klebsiella aerogenes G7, a genome-scale metabolic model of Klebsiella aerogenes G7, version 2.01: 27 reactions and 45 genes.
Reactions are grouped by the subsystem they have in other AGORA2 strains.

reaction | equation | compartment | EC | gene rule | PMID
aldehyde dehydrogenase (aminoacetaldehyde, nad[c]) | Aminoacetaldehyde + H2O + NAD+ <-> Glycine + 2 H+ + NADH | cytoplasm | 1.2.1.3 | Klebsiella_aerogenes_G7__.RAST.CDS.4714 or Klebsiella_aerogenes_G7__.RAST.CDS.1835 or Klebsiella_aerogenes_G7__.RAST.CDS.2726 or Klebsiella_aerogenes_G7__.RAST.CDS.5135 or Klebsiella_aerogenes_G7__.RAST.CDS.4793 | -
acetoin dehydrogenase | (R)-Acetoin + NAD+ -> Diacetyl + H+ + NADH | cytoplasm | 1.1.1.5 | Klebsiella_aerogenes_G7__.RAST.CDS.1821 | -
2-Oxogluterate synthase | CO2 + NADH + Succinyl-CoA -> 2-Oxoglutarate + CoA + NAD+ | cytoplasm | 1.2.4.2, 1.8.1.4, 2.3.1.61 | Klebsiella_aerogenes_G7__.RAST.CDS.2571 or Klebsiella_aerogenes_G7__.RAST.CDS.2570 | -
alcohol dehydrogenase (glycerol) | D-Glyceraldehyde + H+ + NADH <-> Glycerol + NAD+ | cytoplasm | 1.1.1.1 | Klebsiella_aerogenes_G7__.RAST.CDS.1957 or Klebsiella_aerogenes_G7__.RAST.CDS.4180 or Klebsiella_aerogenes_G7__.RAST.CDS.3478 or Klebsiella_aerogenes_G7__.RAST.CDS.1595 or Klebsiella_aerogenes_G7__.RAST.CDS.4246 or Klebsiella_aerogenes_G7__.RAST.CDS.4086 or Klebsiella_aerogenes_G7__.RAST.CDS.1367 | -
Lactaldehyde Dehydrogenase | H2O + (S)-lactaldehyde + NAD+ -> 2 H+ + L-lactate + NADH | cytoplasm | 1.2.1.22 | Klebsiella_aerogenes_G7__.RAST.CDS.3845 | -
L-Lactate dehydrogenase, irreversible | 2 Ferricytochrome c + L-lactate -> 2 Ferrocytochrome C + 2 H+ + Pyruvate | cytoplasm | - | Klebsiella_aerogenes_G7__.RAST.CDS.4167 | -
D-Lactate Dehydrogenase | D-lactate + NAD+ <-> H+ + NADH + Pyruvate | cytoplasm | 1.1.1.28 | Klebsiella_aerogenes_G7__.RAST.CDS.1202 or Klebsiella_aerogenes_G7__.RAST.CDS.344 | -
pyruvate formate lyase | CoA + Pyruvate -> Acetyl-CoA + Formate | cytoplasm | 2.3.1.54 | Klebsiella_aerogenes_G7__.RAST.CDS.5280 or Klebsiella_aerogenes_G7__.RAST.CDS.2378 or Klebsiella_aerogenes_G7__.RAST.CDS.3392 or Klebsiella_aerogenes_G7__.RAST.CDS.2461 or Klebsiella_aerogenes_G7__.RAST.CDS.894 or Klebsiella_aerogenes_G7__.RAST.CDS.2379 or Klebsiella_aerogenes_G7__.RAST.CDS.2460 or Klebsiella_aerogenes_G7__.RAST.CDS.3393 | -
acetaldehyde dehydrogenase (acetylating) | Acetaldehyde + CoA + NAD+ <-> Acetyl-CoA + H+ + NADH | cytoplasm | 1.2.1.10 | Klebsiella_aerogenes_G7__.RAST.CDS.3389 or Klebsiella_aerogenes_G7__.RAST.CDS.1957 | -
Acetyl-CoA:carbon-dioxide ligase (ADP-forming) | Acetyl-CoA + Carboxybiotin-carboxyl-carrier protein -> Holocarboxylase (biotin covalent bound to Lys residue of apoC) + Malonyl-CoA | cytoplasm | 6.4.1.2 | Klebsiella_aerogenes_G7__.RAST.CDS.133 and Klebsiella_aerogenes_G7__.RAST.CDS.3056 | -
Pyruvate-flavodoxin oxidoreductase (EC 1.2.7.-) | Acetyl-CoA + CO2 + Reduced ferredoxin <-> CoA + Oxidized ferredoxin + H+ + Pyruvate | cytoplasm | 1.2.7.1 | Klebsiella_aerogenes_G7__.RAST.CDS.1138 | -
pyruvate oxidase | H2O + Pyruvate + Ubiquinone-8 -> Acetate + CO2 + Ubiquinol-8 | cytoplasm | 1.2.2.2 | Klebsiella_aerogenes_G7__.RAST.CDS.2406 | -
acetate kinase | Acetate + ATP <-> Acetyl phosphate + ADP | cytoplasm | 2.7.2.1 | Klebsiella_aerogenes_G7__.RAST.CDS.893 or Klebsiella_aerogenes_G7__.RAST.CDS.155 | -
acylphosphatase (2) | Acetyl phosphate + H2O -> Acetate + H+ + phosphate | cytoplasm | 3.6.1.7 | Klebsiella_aerogenes_G7__.RAST.CDS.2312 | -
phosphotransacetylase | Acetyl-CoA + phosphate <-> Acetyl phosphate + CoA | cytoplasm | 2.3.1.8 | Klebsiella_aerogenes_G7__.RAST.CDS.154 | -
pyruvate decarboxylase | H+ + Pyruvate -> Acetaldehyde + CO2 | cytoplasm | 4.1.1.1 | Klebsiella_aerogenes_G7__.RAST.CDS.96 | -
Formate-hydrogen lyase | Formate + H+ -> CO2 + Hydrogen | cytoplasm | 1.2.1.2, 1.12.1.2 | - | -
L-Lactate dehydrogenase (ubiquinone) | L-lactate + Ubiquinone-8 -> Pyruvate + Ubiquinol-8 | cytoplasm | 1.1.2.3 | Klebsiella_aerogenes_G7__.RAST.CDS.4167 | -
L-Lactate dehydrogenase (menaquinone) | L-lactate + Menaquinone 8 -> Menaquinol 8 + Pyruvate | cytoplasm | 1.1.2.3 | Klebsiella_aerogenes_G7__.RAST.CDS.4167 | -
Malic Enzyme (NADP) | L-malate + NADP+ -> CO2 + NADPH + Pyruvate | cytoplasm | 1.1.1.40 | Klebsiella_aerogenes_G7__.RAST.CDS.60 | -
phosphoenolpyruvate carboxylase, reversible | H+ + Oxaloacetate + phosphate <-> CO2 + H2O + Phosphoenolpyruvate | cytoplasm | 4.1.1.31 | Klebsiella_aerogenes_G7__.RAST.CDS.3811 | -
Dihydroxyacetone phosphotransferase | glycerone + Phosphoenolpyruvate -> Dihydroxyacetone phosphate + Pyruvate | cytoplasm | 2.7.1.121 | Klebsiella_aerogenes_G7__.RAST.CDS.4634 or Klebsiella_aerogenes_G7__.RAST.CDS.4634 or Klebsiella_aerogenes_G7__.RAST.CDS.4634 or Klebsiella_aerogenes_G7__.RAST.CDS.4635 or Klebsiella_aerogenes_G7__.RAST.CDS.4634 or Klebsiella_aerogenes_G7__.RAST.CDS.4636 | -
Methylglyoxal Synthase | Dihydroxyacetone phosphate -> methylglyoxal + phosphate | cytoplasm | 4.2.3.3 | Klebsiella_aerogenes_G7__.RAST.CDS.2323 | -
Lactoylglutathione Lyase | Reduced glutathione + methylglyoxal -> (R)-S-lactoylglutathionate(1-) | cytoplasm | 4.4.1.5 | Klebsiella_aerogenes_G7__.RAST.CDS.1754 | -
Hydroxyacylglutathione Hydrolase | H2O + (R)-S-lactoylglutathionate(1-) -> Reduced glutathione + H+ + D-lactate | cytoplasm | 3.1.2.6 | Klebsiella_aerogenes_G7__.RAST.CDS.3033 | -
D-Lactate dehydrogenase irreversible | 2 Ferricytochrome c + D-lactate -> 2 Ferrocytochrome C + 2 H+ + Pyruvate | cytoplasm | 1.1.2.4, 1.1.2.5 | Klebsiella_aerogenes_G7__.RAST.CDS.344 or Klebsiella_aerogenes_G7__.RAST.CDS.1202 | -
D-lactate dehydrogenase | D-lactate + Ubiquinone-8 -> Pyruvate + Ubiquinol-8 | cytoplasm | 1.1.2.4 | Klebsiella_aerogenes_G7__.RAST.CDS.344 or Klebsiella_aerogenes_G7__.RAST.CDS.1202 | -

Genes: Klebsiella_aerogenes_G7__.RAST.CDS.4714, Klebsiella_aerogenes_G7__.RAST.CDS.1835, Klebsiella_aerogenes_G7__.RAST.CDS.2726, Klebsiella_aerogenes_G7__.RAST.CDS.5135, Klebsiella_aerogenes_G7__.RAST.CDS.4793, Klebsiella_aerogenes_G7__.RAST.CDS.3389, Klebsiella_aerogenes_G7__.RAST.CDS.1957, Klebsiella_aerogenes_G7__.RAST.CDS.133, Klebsiella_aerogenes_G7__.RAST.CDS.3056, Klebsiella_aerogenes_G7__.RAST.CDS.893, Klebsiella_aerogenes_G7__.RAST.CDS.155, Klebsiella_aerogenes_G7__.RAST.CDS.1821, Klebsiella_aerogenes_G7__.RAST.CDS.2312, Klebsiella_aerogenes_G7__.RAST.CDS.2571, Klebsiella_aerogenes_G7__.RAST.CDS.2570, Klebsiella_aerogenes_G7__.RAST.CDS.4180, Klebsiella_aerogenes_G7__.RAST.CDS.3478, Klebsiella_aerogenes_G7__.RAST.CDS.1595, Klebsiella_aerogenes_G7__.RAST.CDS.4246, Klebsiella_aerogenes_G7__.RAST.CDS.4086, Klebsiella_aerogenes_G7__.RAST.CDS.1367, Klebsiella_aerogenes_G7__.RAST.CDS.4634, Klebsiella_aerogenes_G7__.RAST.CDS.4635, Klebsiella_aerogenes_G7__.RAST.CDS.4636, Klebsiella_aerogenes_G7__.RAST.CDS.344, Klebsiella_aerogenes_G7__.RAST.CDS.1202, Klebsiella_aerogenes_G7__.RAST.CDS.3033, Klebsiella_aerogenes_G7__.RAST.CDS.3845, Klebsiella_aerogenes_G7__.RAST.CDS.1754, Klebsiella_aerogenes_G7__.RAST.CDS.4167, Klebsiella_aerogenes_G7__.RAST.CDS.60, Klebsiella_aerogenes_G7__.RAST.CDS.2323, Klebsiella_aerogenes_G7__.RAST.CDS.5280, Klebsiella_aerogenes_G7__.RAST.CDS.2378, Klebsiella_aerogenes_G7__.RAST.CDS.3392, Klebsiella_aerogenes_G7__.RAST.CDS.2461, Klebsiella_aerogenes_G7__.RAST.CDS.894, Klebsiella_aerogenes_G7__.RAST.CDS.2379, Klebsiella_aerogenes_G7__.RAST.CDS.2460, Klebsiella_aerogenes_G7__.RAST.CDS.3393, Klebsiella_aerogenes_G7__.RAST.CDS.1138, Klebsiella_aerogenes_G7__.RAST.CDS.2406, Klebsiella_aerogenes_G7__.RAST.CDS.3811, Klebsiella_aerogenes_G7__.RAST.CDS.154, Klebsiella_aerogenes_G7__.RAST.CDS.96

Subsystem: Pyruvate metabolism